L-homocysteine biosynthesis in Allosphingosinicella deserti

Class: Amino-acid biosynthesis. Proteins placed by automatic annotation (unreviewed entries).

Sub-pathway: L-homocysteine from S-adenosyl-L-homocysteine
Step 1 of 1: adenosylhomocysteinase (EC 3.13.2.1). Genes: ahcY (C7I55_14720, A0A2P7QPD6)
  S-adenosyl-L-homocysteine + H2O = L-homocysteine + adenosine [RHEA:21708]
